# Protein biosynthesis > translation initiation > Pre-Initiation Complex (PIC) module > eIF2 Met-tRNA binding factor activity > eIF2-GDP recycling complex (eIF2B)

Organism: Anthoceros agrestis
Source: MapMan bin assignment (PLAZA 5.0)

Protein biosynthesis > translation initiation > Pre-Initiation Complex (PIC) module > eIF2 Met-tRNA binding factor activity > eIF2-GDP recycling complex (eIF2B) > component eIF2B-alpha (1):
AagrBONN_evm.TU.Sc2ySwM_344.1526

Protein biosynthesis > translation initiation > Pre-Initiation Complex (PIC) module > eIF2 Met-tRNA binding factor activity > eIF2-GDP recycling complex (eIF2B) > component eIF2B-beta (1):
AagrBONN_evm.TU.Sc2ySwM_344.807

Protein biosynthesis > translation initiation > Pre-Initiation Complex (PIC) module > eIF2 Met-tRNA binding factor activity > eIF2-GDP recycling complex (eIF2B) > component eIF2B-delta (2):
- AagrBONN_evm.TU.Sc2ySwM_362.1354
- AagrBONN_evm.TU.Sc2ySwM_228.746

Protein biosynthesis > translation initiation > Pre-Initiation Complex (PIC) module > eIF2 Met-tRNA binding factor activity > eIF2-GDP recycling complex (eIF2B) > component eIF2B-epsilon (1):
AagrBONN_evm.TU.Sc2ySwM_228.295

Identifier: 17.4.1.2.3
Parent bin: Protein biosynthesis > translation initiation > Pre-Initiation Complex (PIC) module > eIF2 Met-tRNA binding factor activity
Child terms with annotated genes: Protein biosynthesis > translation initiation > Pre-Initiation Complex (PIC) module > eIF2 Met-tRNA binding factor activity > eIF2-GDP recycling complex (eIF2B) > component eIF2B-alpha (1); Protein biosynthesis > translation initiation > Pre-Initiation Complex (PIC) module > eIF2 Met-tRNA binding factor activity > eIF2-GDP recycling complex (eIF2B) > component eIF2B-beta (1); Protein biosynthesis > translation initiation > Pre-Initiation Complex (PIC) module > eIF2 Met-tRNA binding factor activity > eIF2-GDP recycling complex (eIF2B) > component eIF2B-delta (2); Protein biosynthesis > translation initiation > Pre-Initiation Complex (PIC) module > eIF2 Met-tRNA binding factor activity > eIF2-GDP recycling complex (eIF2B) > component eIF2B-epsilon (1)
